Pathway: Ascorbate and aldarate metabolism - Pseudomonas quebecensis
KEGG pathway pqe00053
Organism: Pseudomonas quebecensis (Prokaryotes > Bacteria > other Gammaproteobacteria > Pseudomonas)
The steps and any description are KEGG's general ones. This genome's genes are matched to them by orthology.
Only part of this genome's gene assignments is listed here.
Class: Metabolism > Carbohydrate metabolism

## Reactions
  5-Dehydro-4-deoxy-D-glucarate <=> 2,5-Dioxopentanoate. 5-Dehydro-4-deoxy-D-glucarate <=> 2,5-Dioxopentanoate + H2O + CO2 (R02279, EC 4.2.1.41). Catalysed by 5-dehydro-4-deoxyglucarate dehydratase: kdgD (OSC50_20090).
  D-Galactarate <=> 5-Dehydro-4-deoxy-D-glucarate. D-Galactarate <=> 5-Dehydro-4-deoxy-D-glucarate + H2O (R05608, EC 4.2.1.42). Catalysed by galactarate dehydratase: garD (OSC50_20075).
